Organism: Homo sapiens

Predicted complexes listed under this subunit:
[this subunit], CST9L [hu.MAP3]
CNTNAP1, [this subunit], CTBS [hu.MAP3]
[this subunit], KIAA0232, CST9L [hu.MAP3]

Subunit: NDP